Organism: Setaria italica
Source: MapMan bin assignment (PLAZA 5.0)

Genes assigned to this bin (1):
- Seita.2G422600

MapMan bin: Cytoskeleton organisation > microfilament network > actin-membrane compartment interaction > NET-type actin-membrane nexus protein families > actin-binding protein (NET3)
Identifier: 20.2.5.1.3
Parent bin: Cytoskeleton organisation > microfilament network > actin-membrane compartment interaction > NET-type actin-membrane nexus protein families
